L-phenylalanine biosynthesis in Crossiella cryophila

Class: Amino-acid biosynthesis. Proteins placed by automatic annotation (unreviewed entries).

Sub-pathway: phenylpyruvate from prephenate
Step 1 of 1: prephenate dehydratase (EC 4.2.1.51). Genes: HNR67_001207 (A0A7W7C5V7)
  prephenate + H(+) = 3-phenylpyruvate + CO2 + H2O [RHEA:21648]
